Phenylalanine metabolism in Enterobacter cancerogenus ATCC 35316
Subsystem of AGORA2 Enterobacter cancerogenus ATCC 35316, a genome-scale metabolic model of Enterobacter cancerogenus ATCC 35316, version 2.01. It holds 17 reactions and 25 genes.

1. 3-deoxy-D-arabino-heptulosonate 7-phosphate synthetase, EC 4.1.2.15
   D-Erythrose 4-phosphate + Water + Phosphoenolpyruvate → 2-Dehydro-3-deoxy-D-arabino-heptonate 7-phosphate + hydrogenphosphate  (cytosol)
   Genes: 500639.8.peg.1053 or 500639.8.peg.2266 or 500639.8.peg.3201
   MetaNetX MNXR1486

2. 3-dehydroquinate synthase, EC 4.2.3.4
   2-Dehydro-3-deoxy-D-arabino-heptonate 7-phosphate → 3-Dehydroquinate + hydrogenphosphate  (cytosol)
   Genes: 500639.8.peg.3013
   MetaNetX MNXR1594

3. 3-dehydroquinate dehydratase, irreversible, EC 4.2.1.10
   3-Dehydroquinate → 3-Dehydroshikimate + Water  (cytosol)
   Genes: 500639.8.peg.3861
   MetaNetX MNXR55233

4. shikimate dehydrogenase, EC 1.1.1.25
   3-Dehydroshikimate + proton + Nicotinamide adenine dinucleotide phosphate - reduced ⇌ Nicotinamide adenine dinucleotide phosphate + Shikimate  (cytosol)
   Genes: 500639.8.peg.3148
   MetaNetX MNXR55917

5. shikimate kinase, EC 2.7.1.71
   ATP + Shikimate → ADP + proton + Shikimate 5-phosphate  (cytosol)
   Genes: 500639.8.2848_3.peg or 500639.8.3014_1.peg
   MetaNetX MNXR4842

6. 3-phosphoshikimate 1-carboxyvinyltransferase, EC 2.5.1.19
   Phosphoenolpyruvate + Shikimate 5-phosphate ⇌ 5-O-(1-Carboxyvinyl)-3-phosphoshikimate + hydrogenphosphate  (cytosol)
   Genes: 500639.8.765.peg
   MetaNetX MNXR4464

7. chorismate synthase, EC 4.2.3.5
   5-O-(1-Carboxyvinyl)-3-phosphoshikimate → chorismate + hydrogenphosphate  (cytosol)
   Genes: 500639.8.158_9.peg
   MetaNetX MNXR1160

8. chorismate mutase, EC 5.4.99.5
   chorismate → Prephenate  (cytosol)
   Genes: 500639.8.3198_10_13.peg or 500639.8.3200_10_23.peg
   MetaNetX MNXR1159

9. L-arogenate:2-oxoglutarate aminotransferase, EC 2.6.1.57
   L-Arogenate + Oxaloacetate ⇌ L-aspartate + Prephenate  (cytosol)
   Genes: 500639.8.1295_21.peg or 500639.8.1449_21.peg or 500639.8.1946_20.peg or 500639.8.2453_16.peg or 500639.8.2927_21.peg or 500639.8.2935_21.peg or 500639.8.3745_21.peg or 500639.8.617_21.peg or 500639.8.784_21.peg
   MetaNetX MNXR8691

10. prephenate dehydratase, EC 4.2.1.51
   proton + Prephenate → Carbon dioxide + Water + keto-phenylpyruvate  (cytosol)
   Genes: 500639.8.3198_10_13.peg
   MetaNetX MNXR4404

11. Phenylalanine Transaminase, EC 2.6.1.1, 2.6.1.42, 2.6.1.5, 2.6.1.57, 2.6.1.58, 2.6.1.9
   2-Oxoglutarate + L-phenylalanine ⇌ L-glutamate + keto-phenylpyruvate  (cytosol)
   Genes: 500639.8.1295_21.peg or 500639.8.1449_21.peg or 500639.8.1946_20.peg or 500639.8.2453_16.peg or 500639.8.2927_21.peg or 500639.8.2935_21.peg or 500639.8.3745_21.peg or 500639.8.617_21.peg or 500639.8.784_21.peg
   Rhea 25155; KEGG R00694; MetaNetX MNXR102631

12. Phenylpropanoate Dioxygenase, EC 1.14.12.19
   proton + Nicotinamide adenine dinucleotide - reduced + O2 + Phenylpropanoate → cis-3-(3-carboxyethyl)-3,5-cyclohexadiene-1,2-diol + Nicotinamide adenine dinucleotide  (cytosol)
   Genes: 500639.8.peg.3504
   MetaNetX MNXR4410

13. Quinate:pyrroloquinoline-quinone 5-oxidoreductase, EC 1.1.99.25
   Pyrroloquinoline-quinone + Quinate → 3-Dehydroquinate + Reduced pyrroloquinoline-quinone  (cytosol)
   Genes: 500639.8.peg.1284
   MetaNetX MNXR84091

14. Phenylacetaldehyde:NAD+ Oxidoreductase Phenylalanine Metabolism Styrene Degradation, EC 1.2.1.5
   Water + Nicotinamide adenine dinucleotide + phenylacetaldehyde → 2 proton + Nicotinamide adenine dinucleotide - reduced + phenylacetate  (cytosol)
   Genes: 500639.8.peg.1218
   MetaNetX MNXR652

15. Phenylacetate Coenzyme A Ligase, EC 6.2.1.30
   ATP + Coenzyme A + phenylacetate → AMP + phenylacetyl-CoA(4-) + Diphosphate  (cytosol)
   Genes: 500639.8.peg.1232
   Rhea 20959; KEGG R02539; MetaNetX MNXR102315

16. predicted multicomponent oxygenase/reductase subunit for phenylacetic acid degradation, EC 1.14.13.149
   Water + O2 + phenylacetyl-CoA(4-) → cis-dihydrodiol derivative of phenylacetyl-CoA  (cytosol)

17. Beta-ketoadipyl-CoA thiolase, EC 2.3.1.16
   Coenzyme A + cis-dihydrodiol derivative of phenylacetyl-CoA + Water → Acetyl-CoA + 3-hydroxyadipyl-CoA  (cytosol)

Genes: 500639.8.3198_10_13.peg, 500639.8.3200_10_23.peg, 500639.8.158_9.peg, 500639.8.peg.1053, 500639.8.peg.2266, 500639.8.peg.3201, 500639.8.peg.3013, 500639.8.peg.3861, 500639.8.1295_21.peg, 500639.8.1449_21.peg, 500639.8.1946_20.peg, 500639.8.2453_16.peg, 500639.8.2927_21.peg, 500639.8.2935_21.peg, 500639.8.3745_21.peg, 500639.8.617_21.peg, 500639.8.784_21.peg, 500639.8.peg.1232, 500639.8.peg.3504, 500639.8.765.peg, 500639.8.peg.1284, 500639.8.peg.3148, 500639.8.2848_3.peg, 500639.8.3014_1.peg, 500639.8.peg.1218